EMBL GEMs Sharpea azabuensis DSM 18934: Arginine and proline metabolism
Organism: Sharpea azabuensis DSM 18934
21 reactions and 18 genes.
The model file names no subsystems; reactions are grouped by the subsystem or pathway that their identifiers have in BiGG, VMH, KEGG or MetaCyc, so a group may be only a fragment of its pathway.

1. Acetylornithine deacetylase (ACODA), EC 3.5.1.16
   N2-Acetyl-L-ornithine + H2O -> Acetate + Ornithine  (cytosol)

2. Ornithine carbamoyltransferase (OCBT), EC 2.1.3.3
   Carbamoyl phosphate + Ornithine <-> L-Citrulline + H+ + Phosphate  (cytosol)
   Genes: argF

3. Argininosuccinate synthase (ARGSS), EC 6.3.4.5
   L-Aspartate + ATP + L-Citrulline -> AMP + N(omega)-(L-Arginino)succinate + H+ + Diphosphate  (cytosol)
   Genes: T529_RS0109035

4. Argininosuccinate lyase (ARGSL), EC 4.3.2.1
   N(omega)-(L-Arginino)succinate <-> L-Arginine + Fumarate  (cytosol)
   Genes: WP_033163292.1

5. Arginine decarboxylase (ARGDC), EC 4.1.1.19
   L-Arginine + H+ -> Agmatine + CO2  (cytosol)
   Genes: T529_RS0109775 or WP_081823137.1

6. Agmatinase (AGMT), EC 3.5.3.11
   Agmatine + H2O -> Putrescine + Urea  (cytosol)
   Genes: speB

7. Spermidine synthase (SPMS), EC 2.5.1.16
   S-Adenosylmethioninamine + Putrescine -> 5-Methylthioadenosine + H+ + Spermidine  (cytosol)
   Genes: speE

8. Methylthioadenosine nucleosidase (MTAN), EC 3.2.2.9
   5-Methylthioadenosine + H2O -> 5-Methylthio-D-ribose + Adenine  (cytosol)
   Genes: T529_RS0101110

9. Ornithine Decarboxylase (ORNDC), EC 4.1.1.17
   H+ + Ornithine -> CO2 + Putrescine  (cytosol)
   Genes: T529_RS0109775 or WP_081823137.1

10. Ornithine transaminase (ORNTA), EC 2.6.1.13
   2-Oxoglutarate + Ornithine -> L-Glutamate + L-Glutamate 5-semialdehyde  (cytosol)
   Genes: T529_RS0106535

11. L-glutamate 5-semialdehyde dehydratase (spontaneous) (G5SADs)
   L-Glutamate 5-semialdehyde -> 1-Pyrroline-5-carboxylate + H+ + H2O  (cytosol)
   Genes: none (spontaneous)

12. Pyrroline-5-carboxylate reductase (P5CR), EC 1.5.1.2
   1-Pyrroline-5-carboxylate + 2 H+ + Nicotinamide adenine dinucleotide phosphate - reduced -> Nicotinamide adenine dinucleotide phosphate + L-Proline  (cytosol)
   Genes: proC

13. Pyrroline-5-carboxylate reductase(nadh) (P5CRx), EC 1.5.99.8
   1-Pyrroline-5-carboxylate + 2 H+ + Nicotinamide adenine dinucleotide - reduced -> Nicotinamide adenine dinucleotide + L-Proline  (cytosol)
   Genes: proC

14. N-acetylglutamate synthase (ACGS), EC 2.3.1.1
   Acetyl-CoA + L-Glutamate -> N-Acetyl-L-glutamate + Coenzyme A + H+  (cytosol)
   Genes: argJ

15. Acetylglutamate kinase (ACGK), EC 2.7.2.8
   N-Acetyl-L-glutamate + ATP -> N-Acetyl-L-glutamyl 5-phosphate + ADP  (cytosol)
   Genes: argB

16. N-acetyl-g-glutamyl-phosphate reductase (AGPR), EC 1.2.1.38
   N-Acetyl-L-glutamate 5-semialdehyde + Nicotinamide adenine dinucleotide phosphate + Phosphate <-> N-Acetyl-L-glutamyl 5-phosphate + H+ + Nicotinamide adenine dinucleotide phosphate - reduced  (cytosol)
   Genes: argC

17. Acetylornithine transaminase (ACOTA), EC 2.6.1.11
   N2-Acetyl-L-ornithine + 2-Oxoglutarate <-> N-Acetyl-L-glutamate 5-semialdehyde + L-Glutamate  (cytosol)
   Genes: T529_RS0106535

18. Glutamate 5-kinase (GLU5K), EC 2.7.2.11
   ATP + L-Glutamate -> ADP + L-Glutamate 5-phosphate  (cytosol)
   Genes: proB

19. Glutamate-5-semialdehyde dehydrogenase (G5SD), EC 1.2.1.41
   L-Glutamate 5-phosphate + H+ + Nicotinamide adenine dinucleotide phosphate - reduced -> L-Glutamate 5-semialdehyde + Nicotinamide adenine dinucleotide phosphate + Phosphate  (cytosol)
   Genes: T529_RS0106390

20. Adenosylmethionine decarboxylase (ADMDC), EC 4.1.1.50
   S-Adenosyl-L-methionine + H+ -> S-Adenosylmethioninamine + CO2  (cytosol)

21. Carbamoyl-phosphate synthase (glutamine-hydrolysing) (CBPS), EC 6.3.5.5
   2 ATP + L-Glutamine + H2O + Bicarbonate -> 2 ADP + Carbamoyl phosphate + L-Glutamate + 2 H+ + Phosphate  (cytosol)
   Genes: (T529_RS0106260 and T529_RS0109315) or (T529_RS0109315 and carB)